7,8-dihydroneopterin triphosphate biosynthesis in Stackebrandtia nassauensis DSM 44728

Class: Cofactor biosynthesis. Proteins placed by automatic annotation (unreviewed entries).

Sub-pathway: 7,8-dihydroneopterin triphosphate from GTP
Step 1 of 1: GTP cyclohydrolase I (EC 3.5.4.16). Genes: folE (Snas_0836, D3Q843), folE (Snas_2829, D3Q8D1)
  GTP + H2O = 7,8-dihydroneopterin 3'-triphosphate + formate + H(+) [RHEA:17473]
